L-histidine biosynthesis in Acinetobacter populi

Class: Amino-acid biosynthesis. Proteins placed by automatic annotation (unreviewed entries).

Sub-pathway: L-histidine from 5-phospho-alpha-D-ribose 1-diphosphate
Step 1 of 9: ATP phosphoribosyltransferase (EC 2.4.2.17). Genes: hisG (CAP51_08500, A0A1Z9Z005)
  1-(5-phospho-beta-D-ribosyl)-ATP + diphosphate = 5-phospho-alpha-D-ribose 1-diphosphate + ATP [RHEA:18473]
Step 3 of 9: phosphoribosyl-AMP cyclohydrolase (EC 3.5.4.19); phosphoribosyl-ATP diphosphatase (EC 3.6.1.31). Genes: hisI (CAP51_04625, A0A1Z9Z370)
  1-(5-phospho-beta-D-ribosyl)-5'-AMP + H2O = 1-(5-phospho-beta-D-ribosyl)-5-[(5-phospho-beta-D-ribosylamino)methylideneamino]imidazole-4-carboxamide [RHEA:20049]
  1-(5-phospho-beta-D-ribosyl)-ATP + H2O = 1-(5-phospho-beta-D-ribosyl)-5'-AMP + diphosphate + H(+) [RHEA:22828]
Step 4 of 9: 1-(5-phosphoribosyl)-5-[(5-phosphoribosylamino)methylideneamino]imidazole-4-carboxamide isomerase (EC 5.3.1.16). Genes: hisA (CAP51_04505, A0A1Z9Z339)
  1-(5-phospho-beta-D-ribosyl)-5-[(5-phospho-beta-D-ribosylamino)methylideneamino]imidazole-4-carboxamide = 5-[(5-phospho-1-deoxy-D-ribulos-1-ylimino)methylamino]-1-(5-phospho-beta-D-ribosyl)imidazole-4-carboxamide [RHEA:15469]
Step 5 of 9: imidazole glycerol-phosphate synthase (EC 4.3.2.10). Genes: hisF (CAP51_05645, A0A1Z9Z3Q6)
  5-[(5-phospho-1-deoxy-D-ribulos-1-ylimino)methylamino]-1-(5-phospho-beta-D-ribosyl)imidazole-4-carboxamide + L-glutamine = D-erythro-1-(imidazol-4-yl)glycerol 3-phosphate + 5-amino-1-(5-phospho-beta-D-ribosyl)imidazole-4-carboxamide + L-glutamate + H(+) [RHEA:24793]
Step 5 of 9: imidazole glycerol-phosphate synthase (EC 4.3.2.10); glutaminase (EC 3.5.1.2). Genes: hisH (CAP51_05600, A0A1Z9Z3M9)
  5-[(5-phospho-1-deoxy-D-ribulos-1-ylimino)methylamino]-1-(5-phospho-beta-D-ribosyl)imidazole-4-carboxamide + L-glutamine = D-erythro-1-(imidazol-4-yl)glycerol 3-phosphate + 5-amino-1-(5-phospho-beta-D-ribosyl)imidazole-4-carboxamide + L-glutamate + H(+) [RHEA:24793]
  L-glutamine + H2O = L-glutamate + NH4(+) [RHEA:15889]
Step 6 of 9: imidazoleglycerol-phosphate dehydratase (EC 4.2.1.19). Genes: hisB (CAP51_05595, A0A1Z9Z3S2)
  D-erythro-1-(imidazol-4-yl)glycerol 3-phosphate = 3-(imidazol-4-yl)-2-oxopropyl phosphate + H2O [RHEA:11040]
Step 7 of 9: histidinol-phosphate transaminase (EC 2.6.1.9). Genes: hisC (CAP51_10325, A0A1Z9YY01), hisC (CAP51_08490, A0A1Z9YZX9)
  L-histidinol phosphate + 2-oxoglutarate = 3-(imidazol-4-yl)-2-oxopropyl phosphate + L-glutamate [RHEA:23744]
Step 9 of 9: histidinol dehydrogenase (EC 1.1.1.23). Genes: hisD (CAP51_08495, A0A1Z9YZV3)
  L-histidinol + 2 NAD(+) + H2O = L-histidine + 2 NADH + 3 H(+) [RHEA:20641]

Not placed at a step:
Other members. Genes: hisZ (CAP51_06420, A0A1Z9YYV9)
